One subsystem of EMBL GEMs Paracoccus denitrificans PD1222, a genome-scale metabolic model of Paracoccus denitrificans PD1222: 9 reactions and 1 gene.
The model file names no subsystems; reactions are grouped by the subsystem or pathway that their identifiers have in BiGG, VMH, KEGG or MetaCyc, so a group may be only a fragment of its pathway.

- 3 H+ + (S)-Methylmalonyl-CoA + 2 NADPH + Arachidic acid -> CO2 + CoA + H2O + 2 NADP+ + Methyl behenic acid in the cytosol. FASm220, encoded by acuI [WP_011751209_1].
- 3 H+ + (S)-Methylmalonyl-CoA + 2 NADPH + Methyl behenic acid -> CO2 + CoA + H2O + 2 NADP+ + Dimethyl lignoceric acid in the cytosol. FASm240, encoded by acuI [WP_011751209_1].
- 3 H+ + (S)-Methylmalonyl-CoA + 2 NADPH + Dimethyl lignoceric acid -> CO2 + CoA + H2O + 2 NADP+ + Tri-methyl hexacosanoate in the cytosol. FASm260, encoded by acuI [WP_011751209_1].
- 3 H+ + (S)-Methylmalonyl-CoA + 2 NADPH + Tri-methyl hexacosanoate -> CO2 + CoA + H2O + 2 NADP+ + Tetra-methyl octacosanoate in the cytosol. FASm280, encoded by acuI [WP_011751209_1].
- 2 H+ + 2 Tetra-methyl octacosanoate + Phthiocerol A -> 2 H2O + Phthiocerol dimycocerosate A (Mtb) in the cytosol. PDIMAS, no gene assigned.
- 14 H+ + 2 Malonyl-CoA + 2 (S)-Methylmalonyl-CoA + 10 NADPH + Eicosanoyl-ACP (n-C20:0) -> 2 CO2 + 4 CoA + 5 H2O + 10 NADP+ + Phthiocerol precursor bound ACP in the cytosol. PREPTHS, no gene assigned.
- H2O + Phthiocerol precursor bound ACP -> Acyl carrier protein + H+ + Phthiocerol precursor in the cytosol. PREPHACPH, no gene assigned.
- H+ + Phthiocerol precursor -> CO2 + Phthiodolone in the cytosol. PHTHDLS, no gene assigned.
- S-Adenosyl-L-methionine + NADPH + Phthiodolone -> S-Adenosyl-L-homocysteine + NADP+ + Phthiocerol A in the cytosol. PHTHS, no gene assigned.

Subsystem: Membrane Metabolism